A KEGG organism pathway
Organism: Anopheles maculipalpis (Eukaryotes > Animals > Insects > Diptera)
Genes are placed on KEGG's reference pathway by orthology. The organism may not use every step.
Only part of this genome's gene assignments is listed here.

## Interactions and regulation (reference wiring, genes placed by orthology)
Sec13/Sec31 binds Sec23 and Sar1.
126564691 [PREB] activates Sar1.
Ero1L activates Pdi group (Pdi, CaBP1, wbl, prtp).
126556296 [BCAP31] binds the complex of l(1)G0320/SsRbeta/Tapdelta + Sec61alpha/Sec61beta/126568640 [SEC61G].
Svip inhibits Gint3/p47/126564987 [UBXN1_4] and Npl4.
Svip binds TER94.
Gint3/p47/126564987 [UBXN1_4] binds TER94.
Npl4 binds TER94 and Ufd1-like.
126556804 [EIF2AK3] activates eIF2alpha by phosphorylation.
wfs1 inhibits Atf6.
Ire1 activates Xbp1.
Ask1 activates 126556822 [MAP2K7].
126556822 [MAP2K7] activates 126564780 [JNK]/126564819 [JNK].

## Genes
126563467: dolichyl-diphosphooligosaccharide---protein glycosyltransferase subunit 4 [K00730]
alpha-Man-Ia (126562112): mannosyl-oligosaccharide alpha-1,2-mannosidase IA [K01230; EC 3.2.1.113]
Pngl (126561799): peptide-N(4)-(N-acetyl-beta- glucosaminyl)asparagine amidase [K01456; EC 3.5.1.52]
126565529: S-phase kinase-associated protein 1 [K03094]
eIF2alpha (126568334): translation initiation factor 2 subunit 1 [K03237]
126557395: heat shock protein 70 A1-like [K03283]
126561828: heat shock 70 kDa protein cognate 4-like [K03283]
Cul1 (126564151): cullin 1 [K03347]
126563362: RING-box protein 1A [K03868; EC 2.3.2.32]
Ask1 (126564858): mitogen-activated protein kinase kinase kinase 15 [K04426; EC 2.7.11.25]
126556822: dual specificity mitogen-activated protein kinase kinase hemipterous-like [K04431; EC 2.7.12.2]
126564780: stress-activated protein kinase JNK isoform X1 [K04440; EC 2.7.11.24]
126564819: stress-activated protein kinase JNK-like [K04440; EC 2.7.11.24]
Ubqn (126557665): ubiquilin [K04523]
126562871: ubiquitin-conjugating enzyme E2 J2 [K04554; EC 2.3.2.23]
Ubc7 (126559247): ubiquitin-conjugating enzyme E2 G2 [K04555; EC 2.3.2.23]
park (126562147): E3 ubiquitin-protein ligase parkin [K04556; EC 2.3.2.31]
Tapdelta (126559234): translocon-associated protein subunit delta [K04571]
GCS2alpha (126567891): neutral alpha-glucosidase AB [K05546; EC 3.2.1.207]
eff (126561266): ubiquitin-conjugating enzyme E2-17 kDa [K06689; EC 2.3.2.23]
Stt3B (126557162): dolichyl-diphosphooligosaccharide--protein glycosyltransferase subunit STT3B [K07151; EC 2.4.99.18]
Stt3A (126568841): dolichyl-diphosphooligosaccharide--protein glycosyltransferase subunit STT3A [K07151; EC 2.4.99.18]
126568640: protein transport protein SEC61 subunit gamma and related proteins [K07342]
S2P (126556072): membrane-bound transcription factor site-2 protease [K07765; EC 3.4.24.85]
Sar1 (126559144): GTP-binding protein SAR1 [K07953; EC 3.6.5.-]
Cnx99A (126561843): calnexin [K08054]
126562136: protein disulfide-isomerase A3 [K08056; EC 5.3.4.1]
126558189: calreticulin [K08057]
S1P (126567782): membrane-bound transcription factor site-1 protease [K08653; EC 3.4.21.112]
Ire1 (126565660): serine/threonine-protein kinase/endoribonuclease IRE1 [K08852; EC 2.7.11.1, 3.1.26.-]
126556804: eukaryotic translation initiation factor 2-alpha kinase-like [K08860; EC 2.7.11.1]
Xbp1 (126556273): X box-binding protein 1 [K09027]
Atf6 (126560413): cyclic AMP-dependent transcription factor ATF-6 alpha [K09054]
Sec61beta (126568646): protein transport protein SEC61 subunit beta [K09481]
Hsc70Cb (126559725): heat shock protein 110kDa [K09485]
Grp170 (126556944): hypoxia up-regulated 1 [K09486]
Gp93 (126557143): heat shock protein 90kDa beta [K09487]
Hsc70-3 (126557342): endoplasmic reticulum chaperone BiP [K09490; EC 5.6.1.10]
shv (126564922): DnaJ homolog subfamily B member 11 [K09517]
126558258: dnaJ homolog subfamily B member 14-like [K09518]
126558380: dnaJ homolog subfamily B member 12 [K09518]
126556941: DnaJ homolog subfamily C member 1 [K09521]
P58IPK (126557849): DnaJ homolog subfamily C member 3 [K09523]
Csp (126562909): DnaJ homolog subfamily C member 5 [K09525]
Sec63 (126561677): translocation protein SEC63 [K09540]
126563010: protein lethal(2)essential for life-like [K09542]
126568451: BCL2-associated athanogene 2 [K09556]
STUB1 (126565163): E3 ubiquitin-protein ligase CHIP [K09561; EC 2.3.2.27]
126565076: hsp70-interacting protein [K09562]
Pdi (126568171): protein disulfide-isomerase [K09580; EC 5.3.4.1]
CaBP1 (126558044): protein disulfide-isomerase A6 homolog [K09584; EC 5.3.4.1]
wbl (126559800): endoplasmic reticulum protein 29 [K09586]
ergic53 (126562031): lectin, mannose-binding 1 [K10080]
Edem1 (126560681): ER degradation enhancer, mannosidase alpha-like 2 [K10085]
Edem2 (126564125): ER degradation enhancer, mannosidase alpha-like 3 [K10086]
Ube2g1 (126559246): ubiquitin-conjugating enzyme E2 G1 [K10575; EC 2.3.2.23]
Ube4B (126565982): ubiquitin conjugation factor E4 B [K10597; EC 2.3.2.27]
sip3 (126567160): E3 ubiquitin-protein ligase HRD1 [K10601; EC 2.3.2.27]
126561645: E3 ubiquitin-protein ligase AMFR-like [K10636; EC 2.3.2.36]
126561511: E3 ubiquitin-protein ligase MARCHF6 [K10661; EC 2.3.2.27]
126562723: E3 ubiquitin-protein ligase RNF185-like [K10666; EC 2.3.2.27]
126558388: UV excision repair protein RAD23 [K10839]
Ero1L (126557871): ERO1-like protein alpha [K10950; EC 1.8.4.-]
Sec61alpha (126565192): protein transport protein SEC61 subunit alpha [K10956]
Der-1 (126565264): Derlin-1 [K11519]
Uggt (126565411): UDP-glucose:glycoprotein glucosyltransferase [K11718; EC 2.4.1.-]
Trp1 (126564746): translocation protein SEC62 [K12275]
126564660: dolichyl-diphosphooligosaccharide---protein glycosyltransferase subunit 1 (ribophorin I) [K12666]
OstDelta (126561224): dolichyl-diphosphooligosaccharide---protein glycosyltransferase subunit 2 (ribophorin II) [K12667]
Dad1 (126565664): dolichyl-diphosphooligosaccharide---protein glycosyltransferase subunit DAD1/OST2 [K12668]
Ost48 (126562237): dolichyl-diphosphooligosaccharide---protein glycosyltransferase subunit DDOST/WBP1 [K12670]
l(1)G0320 (126558711): translocon-associated protein subunit alpha [K13249]
SsRbeta (126563068): translocon-associated protein subunit beta [K13250]
TER94 (126561666): transitional endoplasmic reticulum ATPase [K13525]
Yod1 (126562640): ubiquitin thioesterase OTU1 [K13719; EC 3.1.2.-]
prtp (126558031): thioredoxin domain-containing protein 5 homolog [K13984; EC 5.3.4.1]
Der-2 (126560077): Derlin-2/3 [K13989]
alt (126559710): ribosome-binding protein 1 [K14000]
Sil1 (126565289): nucleotide exchange factor SIL1 [K14001]
126564691: prolactin regulatory element-binding protein [K14003]
Sec13 (126558563): protein transport protein SEC13 [K14004]
Sec31 (126567795): protein transport protein SEC31 [K14005]
Sec23 (126557164): protein transport protein SEC23 [K14006]
126564558: endoplasmic reticulum lectin 1 [K14008]
126556296: B-cell receptor-associated protein 31 [K14009]
TRAM (126558307): translocating chain-associated membrane protein 1 [K14010]
Gint3 (126562277): UBX domain-containing protein 6 [K14011]
p47 (126562433): UBX domain-containing protein 1 [K14012]
Svip (126559970): small VCP/p97-interacting protein [K14014]
Npl4 (126560110): nuclear protein localization protein 4 [K14015]
Ufd1-like (126559981): ubiquitin fusion degradation protein 1 [K14016]
Plap (126564119): phospholipase A-2-activating protein [K14018]
wfs1 (126557003): wolfamin [K14020]
Hrd3 (126568375): SEL1 protein [K14026]
Ostgamma (126565012): dolichyl-diphosphooligosaccharide---protein glycosyltransferase subunit MAGT1/TUSC3 [K19478]
alpha-Man-Ib (126557439): endoplasmic reticulum mannosyl-oligosaccharide 1,2-alpha-mannosidase [K23741; EC 3.2.1.209]
126564987: UBX domain-containing protein 1/4 [K24348]
126565564: oligosaccharyltransferase complex subunit OSTC [K26501]
kud (126563429): transmembrane protein 258 [K26502]
126559400: dolichyl-diphosphooligosaccharide--protein glycosyltransferase subunit KCP2 [K28202]

Name of this pathway: Protein processing in endoplasmic reticulum - Anopheles maculipalpis
KEGG pathway amap04141
Class: Genetic Information Processing > Folding, sorting and degradation

The endoplasmic reticulum (ER) is a subcellular organelle where proteins are folded with the help of lumenal chaperones. Newly synthesized peptides enter the ER via the sec61 pore and are glycosylated. Correctly folded proteins are packaged into transport vesicles that shuttle them to the Golgi complex. Misfolded proteins are retained within the ER lumen in complex with molecular chaperones. Proteins that are terminally misfolded bind to BiP and are directed toward degradation through the proteasome in a process called ER-associated degradation (ERAD). Accumulation of misfolded proteins in the ER causes ER stress and activates a signaling pathway called the unfolded protein response (UPR). In certain severe situations, however, the protective mechanisms activated by the UPR are not sufficient to restore normal ER function and cells die by apoptosis.
